Galactose metabolism in Candidatus Protochlamydia naegleriophila

Class: Carbohydrate metabolism. Proteins placed by automatic annotation (unreviewed entries).

Member: UDP-glucose 4-epimerase (EC 5.1.3.2). Genes: galE (PNK_0560, A0A0U5CNG5)
  UDP-alpha-D-glucose = UDP-alpha-D-galactose [RHEA:22168]
